A KEGG organism pathway
Organism: Zalophus californianus (California sea lion) (Eukaryotes > Animals > Mammals > Carnivora)
Genes are placed on KEGG's reference pathway by orthology. The organism may not use every step.

## Reaction sequence 1
(1) Choline => Choline phosphate. ATP + Choline <=> ADP + Choline phosphate (R01021, EC 2.7.1.32). Catalysed by choline/ethanolamine kinase: CHKA (113913857), CHKB (113922399), 113925380.
(2) Choline phosphate => CDP-choline. CTP + Choline phosphate <=> Diphosphate + CDP-choline (R01890, EC 2.7.7.15). Catalysed by choline-phosphate cytidylyltransferase: PCYT1A (113917062), PCYT1B (113931382).
(3) CDP-choline => Phosphatidylcholine. CDP-choline + 1,2-Diacyl-sn-glycerol <=> CMP + Phosphatidylcholine (R01321, EC 2.7.8.2). Catalysed by diacylglycerol cholinephosphotransferase: CHPT1 (113922039); choline/ethanolamine phosphotransferase: CEPT1 (113916509).

## Reaction sequence 2
(1) Phosphatidylethanolamine => Phosphatidyl-N-methylethanolamine. S-Adenosyl-L-methionine + Phosphatidylethanolamine <=> S-Adenosyl-L-homocysteine + Phosphatidyl-N-methylethanolamine (R02056, EC 2.1.1.17). Catalysed by phosphatidylethanolamine/phosphatidyl-N-methylethanolamine N-methyltransferase: PEMT (113908171).
(2) Phosphatidyl-N-methylethanolamine => Phosphatidyl-N-dimethylethanolamine. S-Adenosyl-L-methionine + Phosphatidyl-N-methylethanolamine <=> S-Adenosyl-L-homocysteine + Phosphatidyl-N-dimethylethanolamine (R03424, EC 2.1.1.71). Catalysed by phosphatidylethanolamine/phosphatidyl-N-methylethanolamine N-methyltransferase: PEMT.
(3) Phosphatidyl-N-dimethylethanolamine => Phosphatidylcholine. S-Adenosyl-L-methionine + Phosphatidyl-N-dimethylethanolamine <=> S-Adenosyl-L-homocysteine + Phosphatidylcholine (R01320, EC 2.1.1.71). Catalysed by phosphatidylethanolamine/phosphatidyl-N-methylethanolamine N-methyltransferase: PEMT.

## Reaction sequence 3
(1) Ethanolamine => Ethanolamine phosphate. ATP + Ethanolamine <=> ADP + Ethanolamine phosphate (R01468, EC 2.7.1.82). Catalysed by ethanolamine kinase: ETNK1 (113921673), ETNK2 (113932358); choline/ethanolamine kinase: CHKA, CHKB, 113925380.
(2) Ethanolamine phosphate => CDP-ethanolamine. CTP + Ethanolamine phosphate <=> Diphosphate + CDP-ethanolamine (R02038, EC 2.7.7.14). Catalysed by ethanolamine-phosphate cytidylyltransferase: PCYT2 (113908285).
(3) CDP-ethanolamine => Phosphatidylethanolamine. CDP-ethanolamine + 1,2-Diacyl-sn-glycerol <=> CMP + Phosphatidylethanolamine (R02057, EC 2.7.8.1). Catalysed by ethanolaminephosphotransferase: SELENOI (113937284); choline/ethanolamine phosphotransferase: CEPT1.

## Reaction sequence 4 (genes listed for only part of it)
(1) Phosphatidate => CDP-diacylglycerol. CTP + Phosphatidate <=> Diphosphate + CDP-diacylglycerol (R01799, EC 2.7.7.41). Catalysed by phosphatidate cytidylyltransferase: CDS1 (113925709), CDS2 (113937232).
(2) CDP-diacylglycerol => Phosphatidylserine. Reaction R01800. No gene is listed for this step.
(3) Phosphatidylserine => Phosphatidylethanolamine. Phosphatidylserine <=> Phosphatidylethanolamine + CO2 (R02055, EC 4.1.1.65). Catalysed by phosphatidylserine decarboxylase: PISD (113912526).

## Further reactions
Choline => Acetylcholine. Acetyl-CoA + Choline <=> CoA + Acetylcholine (R01023, EC 2.3.1.6). Catalysed by choline O-acetyltransferase: CHAT (113918493).
Acetylcholine => Choline. Acetylcholine + H2O <=> Choline + Acetate (R01026, EC 3.1.1.7). Catalysed by acetylcholinesterase: ACHE (113932971).
Choline phosphate => Choline. Choline phosphate + H2O <=> Choline + Orthophosphate (R06871, EC 3.1.3.75). Catalysed by phosphoethanolamine/phosphocholine phosphatase: PHOSPHO1 (113939473).
Phosphatidylcholine => Phosphatidate. Phosphatidylcholine + H2O <=> Phosphatidate + Choline (R01310, EC 3.1.4.4). Catalysed by phospholipase D1/2: PLD2 (113908095), PLD1 (113916642); phospholipase D3/4: PLD4 (113909486), PLD3 (113935536).
Phosphatidate => 1,2-Diacyl-sn-glycerol. Phosphatidate + H2O <=> 1,2-Diacyl-sn-glycerol + Orthophosphate (R02239, EC 3.1.3.4). Catalysed by phospholipid phosphatase: PLPP2 (113918263), PLPP1 (113928744), PLPP3 (113929726); phosphatidate phosphatase LPIN: LPIN2 (113912325), LPIN1 (113937227), LPIN3 (113938535); diacylglycerol diphosphate phosphatase / phosphatidate phosphatase: PLPP4 (113923472), PLPP5 (113924061).
1,2-Diacyl-sn-glycerol => Phosphatidate. ATP + 1,2-Diacyl-sn-glycerol <=> ADP + Phosphatidate (R02240, EC 2.7.1.107). Catalysed by diacylglycerol kinase (ATP): DGKI (113911297), DGKB (113911867), DGKZ (113913964), DGKG (113918297), DGKH (113919441), DGKD (113919636), DGKA (113921692), DGKQ (113924250), DGKK (113931080), DGKE (113939161).
Phosphatidylcholine => 1-Acyl-sn-glycero-3-phosphocholine. Phosphatidylcholine + H2O <=> 1-Acyl-sn-glycero-3-phosphocholine + Fatty acid (R01315, EC 3.1.1.4). Catalysed by secretory phospholipase A2: PLA2G1B (113912807), PLA2G3 (113913331), 113915369, PLA2G12B (113923476), PLA2G12A (113924303), PLA2G2C (113927001), 113933017, PLA2G2F (113937702), PLA2G2D (113938253), PLA2G5 (113939618); phospholipase B1, membrane-associated: PLB1 (113938158); cytosolic phospholipase A2: PLA2G4D (113909202), PLA2G4F (113910110), PLA2G4E (113910160), PLA2G4A (113933605); calcium-independent phospholipase A2: PLA2G6 (113922061); HRAS-like suppressor 3: 113913759, PLAAT3 (113914323).
1-Acyl-sn-glycero-3-phosphocholine => Phosphatidylcholine. Acyl-CoA + 1-Acyl-sn-glycero-3-phosphocholine <=> CoA + Phosphatidylcholine (R01318, EC 2.3.1.23). Catalysed by lysophosphatidylcholine acyltransferase / lyso-PAF acetyltransferase: LPCAT1 (113929415), LPCAT2 (113936534); lysophospholipid acyltransferase: LPCAT4 (113908515), 118357244; lysophospholipid acyltransferase 5: LPCAT3 (113922155).
Phosphatidylcholine => 2-Acyl-sn-glycero-3-phosphocholine. Phosphatidylcholine + H2O <=> 2-Acyl-sn-glycero-3-phosphocholine + Fatty acid (R01316, EC 3.1.1.32). Catalysed by HRAS-like suppressor 3: 113913759, PLAAT3.
Phosphatidylcholine => 1-Acyl-sn-glycero-3-phosphocholine. Phosphatidylcholine + Sterol <=> 1-Acyl-sn-glycero-3-phosphocholine + Steryl ester (R02114, EC 2.3.1.43). Catalysed by lecithin-cholesterol acyltransferase: LCAT (113936177).
1-Acyl-sn-glycero-3-phosphocholine => sn-Glycero-3-phosphocholine. 1-Acyl-sn-glycero-3-phosphocholine + H2O <=> sn-Glycero-3-phosphocholine + Fatty acid (R02746, EC 3.1.1.5). Catalysed by lysophospholipase I: 113909971, LYPLA1 (113916875); lysophospholipase III: PLA2G15 (113936697); phospholipase B1, membrane-associated: PLB1; lysophospholipid hydrolase: PNPLA6 (113917752), PNPLA7 (113934574).
sn-Glycero-3-phosphocholine => sn-Glycerol 3-phosphate + Choline. sn-Glycero-3-phosphocholine + H2O <=> Choline + sn-Glycerol 3-phosphate (R01030, EC 3.1.4.2). Catalysed by glycerophosphocholine phosphodiesterase GPCPD1: GPCPD1 (113937202).
sn-Glycerol 3-phosphate <=> Glycerone phosphate. sn-Glycerol 3-phosphate + NAD+ <=> Glycerone phosphate + NADH + H+ (R00842, EC 1.1.1.8). Catalysed by glycerol-3-phosphate dehydrogenase (NAD+): GPD1L (113917781), GPD1 (113921681).
Glycerone phosphate => Acylglycerone phosphate. Acyl-CoA + Glycerone phosphate <=> CoA + Acylglycerone phosphate (R01013, EC 2.3.1.42). Catalysed by glyceronephosphate O-acyltransferase: GNPAT (113923363).
1-Acyl-sn-glycerol 3-phosphate => Phosphatidate. Phosphatidate + CoA <=> 1-Acyl-sn-glycerol 3-phosphate + Acyl-CoA (R02241, EC 2.3.1.51). Catalysed by lysophosphatidate acyltransferase: AGPAT1 (113926532), AGPAT2 (113934614); lysocardiolipin and lysophospholipid acyltransferase: LCLAT1 (113937382); lysophospholipid acyltransferase 1/2: MBOAT1 (113927165), MBOAT2 (113937246); lysophosphatidic acid acyltransferase / lysophosphatidylinositol acyltransferase: AGPAT3 (113916724), AGPAT4 (113926386); lysophosphatidiate acyltransferase: AGPAT5 (113925024).
sn-Glycerol 3-phosphate <=> Glycerone phosphate. sn-Glycerol 3-phosphate + FAD <=> Glycerone phosphate + FADH2 (R00848, EC 1.1.5.3). Catalysed by glycerol-3-phosphate dehydrogenase: GPD2 (113919930).
sn-Glycerol 3-phosphate => 1-Acyl-sn-glycerol 3-phosphate. sn-Glycerol 3-phosphate + Acyl-CoA <=> 1-Acyl-sn-glycerol 3-phosphate + CoA (R00851, EC 2.3.1.15). Catalysed by glycerol-3-phosphate O-acyltransferase 1/2: GPAM (113922374), GPAT2 (113938255); glycerol-3-phosphate O-acyltransferase 3/4: GPAT4 (113924451), GPAT3 (113925908).
CDP-glycerol => sn-Glycerol 3-phosphate. CDP-glycerol + H2O <=> CMP + sn-Glycerol 3-phosphate (R00855, EC 3.6.1.16). Catalysed by manganese-dependent ADP-ribose/CDP-alcohol diphosphatase: ADPRM (113939129).
Phosphatidylcholine => Phosphatidylserine. Phosphatidylcholine + L-Serine <=> Phosphatidylserine + Choline (R07377). Catalysed by phosphatidylserine synthase 1: PTDSS1 (113930752).
Phosphatidylserine => 2-Acyl-sn-glycero-3-phosphoserine. Phosphatidylserine + H2O <=> 2-Acyl-sn-glycero-3-phosphoserine + Fatty acid (R04034, EC 3.1.1.111, 3.1.1.32). Catalysed by phosphatidylserine sn-1 acylhydrolase: PLA1A (113916411); HRAS-like suppressor 3: 113913759, PLAAT3.
2-Acyl-sn-glycero-3-phosphocholine => sn-Glycero-3-phosphocholine. 2-Acyl-sn-glycero-3-phosphocholine + H2O <=> sn-Glycero-3-phosphocholine + Fatty acid (R02747, EC 3.1.1.5). Catalysed by lysophospholipase II: LYPLA2 (113913697); phospholipase B1, membrane-associated: PLB1; lysophospholipid hydrolase: PNPLA6, PNPLA7.
Phosphatidylethanolamine => Phosphatidate. Phosphatidylethanolamine + H2O <=> Ethanolamine + Phosphatidate (R02051, EC 3.1.4.4). Catalysed by phospholipase D1/2: PLD2, PLD1; phospholipase D3/4: PLD4, PLD3.
Phosphatidylethanolamine => Ethanolamine phosphate + 1,2-Diacyl-sn-glycerol. Phosphatidylethanolamine + H2O <=> 1,2-Diacyl-sn-glycerol + Ethanolamine phosphate (R02052, EC 3.1.4.62). Catalysed by sphingomyelin synthase / ceramide phosphoethanolamine synthase / phosphatidylethanolamine phospholipase C: SGMS1 (113923400), SGMS2 (113924382); ceramide phosphoethanolamine synthase / phosphatidylethanolamine phospholipase C: SAMD8 (113923421).
Ethanolamine phosphate => Acetaldehyde. Ethanolamine phosphate + H2O <=> Acetaldehyde + Ammonia + Orthophosphate (R00748, EC 4.2.3.2). Catalysed by ethanolamine-phosphate phospho-lyase: ETNPPL (113925836).
Ethanolamine phosphate => Ethanolamine. Ethanolamine phosphate + H2O <=> Ethanolamine + Orthophosphate (R06870, EC 3.1.3.75). Catalysed by phosphoethanolamine/phosphocholine phosphatase: PHOSPHO1.
Phosphatidylethanolamine => 1-Acyl-sn-glycero-3-phosphoethanolamine. Phosphatidylethanolamine + H2O <=> 1-Acyl-sn-glycero-3-phosphoethanolamine + Fatty acid (R02053, EC 3.1.1.4). Catalysed by secretory phospholipase A2: PLA2G1B, PLA2G3, 113915369, PLA2G12B, PLA2G12A, PLA2G2C, 113933017, PLA2G2F, PLA2G2D, PLA2G5; phospholipase B1, membrane-associated: PLB1; cytosolic phospholipase A2: PLA2G4D, PLA2G4F, PLA2G4E, PLA2G4A; calcium-independent phospholipase A2: PLA2G6; HRAS-like suppressor 3: 113913759, PLAAT3.
1-Acyl-sn-glycero-3-phosphoethanolamine => sn-Glycero-3-phosphoethanolamine. 1-Acyl-sn-glycero-3-phosphoethanolamine + H2O <=> Fatty acid + sn-Glycero-3-phosphoethanolamine (R03416, EC 3.1.1.5). Catalysed by lysophospholipase I: 113909971, LYPLA1; phospholipase B1, membrane-associated: PLB1; lysophospholipid hydrolase: PNPLA6, PNPLA7.
sn-Glycero-3-phosphoethanolamine => Ethanolamine + sn-Glycerol 3-phosphate. sn-Glycero-3-phosphoethanolamine + H2O <=> Ethanolamine + sn-Glycerol 3-phosphate (R01470, EC 3.1.4.2). Catalysed by glycerophosphocholine phosphodiesterase GPCPD1: GPCPD1.
1-Acyl-sn-glycero-3-phosphoethanolamine => Phosphatidylethanolamine. Phosphatidylethanolamine + CoA <=> 1-Acyl-sn-glycero-3-phosphoethanolamine + Acyl-CoA (R04480, EC 2.3.1.23). Catalysed by lysophospholipid acyltransferase: LPCAT4, 118357244; lysophospholipid acyltransferase 5: LPCAT3; lysophospholipid acyltransferase 1/2: MBOAT1, MBOAT2.
Phosphatidylethanolamine => 2-Acyl-sn-glycero-3-phosphoethanolamine. Phosphatidylethanolamine + H2O <=> 2-Acyl-sn-glycero-3-phosphoethanolamine + Fatty acid (R02054, EC 3.1.1.32). Catalysed by HRAS-like suppressor 3: 113913759, PLAAT3.
2-Acyl-sn-glycero-3-phosphoethanolamine => sn-Glycero-3-phosphoethanolamine. 2-Acyl-sn-glycero-3-phosphoethanolamine + H2O <=> Fatty acid + sn-Glycero-3-phosphoethanolamine (R03417, EC 3.1.1.5). Catalysed by lysophospholipase II: LYPLA2; phospholipase B1, membrane-associated: PLB1; lysophospholipid hydrolase: PNPLA6, PNPLA7.
Phosphatidylethanolamine => Phosphatidylserine. Phosphatidylethanolamine + L-Serine <=> Phosphatidylserine + Ethanolamine (R07376, EC 2.7.8.29). Catalysed by phosphatidylserine synthase 2: PTDSS2 (113914144).
CDP-diacylglycerol => Phosphatidylglycerophosphate. CDP-diacylglycerol + sn-Glycerol 3-phosphate <=> CMP + Phosphatidylglycerophosphate (R01801, EC 2.7.8.5). Catalysed by CDP-diacylglycerol---glycerol-3-phosphate 3-phosphatidyltransferase: PGS1 (113939400).
CDP-diacylglycerol + Phosphatidylglycerol => Cardiolipin. Phosphatidylglycerol + CDP-diacylglycerol <=> Cardiolipin + CMP (R02030, EC 2.7.8.41). Catalysed by cardiolipin synthase (CMP-forming): CRLS1 (113937280).
Monolysocardiolipin => Cardiolipin. Acyl-CoA + Monolysocardiolipin <=> CoA + Cardiolipin (R09037, EC 2.3.1.-). Catalysed by monolysocardiolipin acyltransferase: TAFAZZIN (113930754); lysocardiolipin and lysophospholipid acyltransferase: LCLAT1.
CDP-diacylglycerol => 1-Phosphatidyl-D-myo-inositol. CDP-diacylglycerol + myo-Inositol <=> CMP + 1-Phosphatidyl-D-myo-inositol (R01802, EC 2.7.8.11). Catalysed by CDP-diacylglycerol--inositol 3-phosphatidyltransferase: CDIPT (113933570).
1-Acylglycerophosphoinositol => 1-Phosphatidyl-D-myo-inositol. Acyl-CoA + 1-Acylglycerophosphoinositol <=> CoA + 1-Phosphatidyl-D-myo-inositol (R09034, EC 2.3.1.-). Catalysed by lysocardiolipin and lysophospholipid acyltransferase: LCLAT1; lysophospholipid acyltransferase 7: MBOAT7 (113935830); lysophosphatidic acid acyltransferase / lysophosphatidylinositol acyltransferase: AGPAT3, AGPAT4.
1-Acyl-sn-glycero-3-phosphoserine => Phosphatidylserine. Acyl-CoA + 1-Acyl-sn-glycero-3-phosphoserine <=> CoA + Phosphatidylserine (R09035, EC 2.3.1.-). Catalysed by lysophospholipid acyltransferase: LPCAT4, 118357244; lysophospholipid acyltransferase 5: LPCAT3; lysophospholipid acyltransferase 1/2: MBOAT1, MBOAT2.
1-Acyl-sn-glycero-3-phosphoglycerol => Phosphatidylglycerol. Acyl-CoA + 1-Acyl-sn-glycero-3-phosphoglycerol <=> CoA + Phosphatidylglycerol (R09036, EC 2.3.1.-). Catalysed by lysophosphatidylcholine acyltransferase / lyso-PAF acetyltransferase: LPCAT1, LPCAT2; lysophospholipid acyltransferase: LPCAT4, 118357244; lysocardiolipin and lysophospholipid acyltransferase: LCLAT1; lysophosphatidylglycerol acyltransferase 1: LPGAT1 (113931796).

## Compounds on the reference map, across all species
Acyl-CoA; L-Serine; Acetaldehyde; sn-Glycerol 3-phosphate; Glycerone phosphate; Choline; Phosphatidylcholine; Ethanolamine; CDP-diacylglycerol; CDP-choline; Phosphatidylglycerol; Ethanolamine phosphate; Phosphatidylethanolamine; Phosphatidate; CDP-glycerol; CDP-ethanolamine; Choline phosphate; sn-Glycerol 1-phosphate; 1,2-Diacyl-sn-glycerol; sn-Glycero-3-phosphocholine; 1-Acyl-sn-glycerol 3-phosphate; 1-Phosphatidyl-D-myo-inositol; N-Methylethanolamine phosphate; sn-Glycero-3-phosphoethanolamine; Phosphatidyl-N-methylethanolamine; Acetylcholine; Phosphatidylserine; Acylglycerone phosphate; 1-Acylglycerophosphoinositol; L-Serine-phosphoethanolamine; Phosphatidylglycerophosphate; 2-Acyl-sn-glycerol 3-phosphate; 1-Acyl-sn-glycero-3-phosphocholine; 2-Acyl-sn-glycero-3-phosphocholine; Phosphatidyl-N-dimethylethanolamine; 1-Acyl-sn-glycero-3-phosphoethanolamine; 3-(O-Geranylgeranyl)-sn-glycerol 1-phosphate; 2,3-Bis-(O-geranylgeranyl)-sn-glycerol 1-phosphate; 2-Acyl-sn-glycero-3-phosphoethanolamine; 2-Acyl-sn-glycero-3-phosphoserine; Aminoacyl-phosphatidylglycerol; Cardiolipin; Triethanolamine; Diethanolamine; Phosphodimethylethanolamine; CDP-2,3-bis-(O-geranylgeranyl)-sn-glycerol; 1-Acyl-sn-glycero-3-phosphoserine; 1-Acyl-sn-glycero-3-phosphoglycerol; Monolysocardiolipin; Diacylglycerylhomoserine; Diacylglyceryl-N,N,N-trimethylhomoserine; 2,3-Bis-(O-geranylgeranyl)-sn-glycero-1-phospho-L-serine; 2,3-Bis-(O-phytanyl)-sn-glycerol 1-phosphate; Heptaprenylglyceryl phosphate; Heptaprenylglycerol; Diacetylheptaprenylglycerol

The pathway described above: Glycerophospholipid metabolism - Zalophus californianus (California sea lion)
KEGG pathway zca00564
Class: Metabolism > Lipid metabolism

## Modules complete in this genome
Phosphatidylcholine (PC) biosynthesis, choline => PC (M00090)
Phosphatidylcholine (PC) biosynthesis, PE => PC (M00091)
Phosphatidylethanolamine (PE) biosynthesis, ethanolamine => PE (M00092)

## Related pathways
Glycolysis / Gluconeogenesis; Glycine, serine and threonine metabolism; Glycerolipid metabolism; Inositol phosphate metabolism; Glycosylphosphatidylinositol (GPI)-anchor biosynthesis; Ether lipid metabolism; Pyruvate metabolism
